Pathway: Protein export - Pediococcus damnosus
KEGG pathway pdm03060
Organism: Pediococcus damnosus (Prokaryotes > Bacteria > Bacilli > Pediococcus)
Projected from a reference pathway through KEGG orthologs, so not all of it need apply to this organism.
Only part of this genome's gene assignments is listed here.
Class: Genetic Information Processing > Folding, sorting and degradation

## Genes
ADU72_1161: Inner membrane protein translocase component YidC, short form OxaI-like [K03217]
